L-isoleucine biosynthesis in Lentilactobacillus farraginis DSM 18382 = JCM 14108

Class: Amino-acid biosynthesis. Proteins placed by automatic annotation (unreviewed entries).

Sub-pathway: 2-oxobutanoate from L-threonine
Step 1 of 1: threonine ammonia-lyase (EC 4.3.1.19). Genes: ilvA (FD41_GL001751, A0A0R1W5C7)
  L-threonine = 2-oxobutanoate + NH4(+) [RHEA:22108]

Sub-pathway: L-isoleucine from 2-oxobutanoate
Step 1 of 4: acetolactate synthase (EC 2.2.1.6). Genes: FD41_GL001748 (X0PH00)
  2 pyruvate + H(+) = (2S)-2-acetolactate + CO2 [RHEA:25249]
Step 2 of 4: ketol-acid reductoisomerase (NADP(+)) (EC 1.1.1.86); ketol-acid reductoisomerase [NAD(P)(+)] (EC 1.1.1.383). Genes: ilvC (FD41_GL001747, A0A0R1VZT3)
  (2R)-2,3-dihydroxy-3-methylbutanoate + NADP(+) = (2S)-2-acetolactate + NADPH + H(+) [RHEA:22068]
  (2R,3R)-2,3-dihydroxy-3-methylpentanoate + NADP(+) = (S)-2-ethyl-2-hydroxy-3-oxobutanoate + NADPH + H(+) [RHEA:13493]
Step 3 of 4: dihydroxy-acid dehydratase (EC 4.2.1.9). Genes: ilvD (FD41_GL001063, A0A0R1VE08)
  (2R)-2,3-dihydroxy-3-methylbutanoate = 3-methyl-2-oxobutanoate + H2O [RHEA:24809]
  (2R,3R)-2,3-dihydroxy-3-methylpentanoate = (S)-3-methyl-2-oxopentanoate + H2O [RHEA:27694]
Step 3 of 4: dihydroxy-acid dehydratase (EC 4.2.1.9). Genes: ilvD (FD41_GL001752, A0A0R1W0L3)
  (2R,3R)-2,3-dihydroxy-3-methylpentanoate = (S)-3-methyl-2-oxopentanoate + H2O [RHEA:27694]
  (2R)-2,3-dihydroxy-3-methylbutanoate = 3-methyl-2-oxobutanoate + H2O [RHEA:24809]
Step 4 of 4: branched-chain-amino-acid transaminase (EC 2.6.1.42). Genes: FD41_GL001843 (X0QAX8)
  L-leucine + 2-oxoglutarate = 4-methyl-2-oxopentanoate + L-glutamate [RHEA:18321]
  L-valine + 2-oxoglutarate = 3-methyl-2-oxobutanoate + L-glutamate [RHEA:24813]
  L-isoleucine + 2-oxoglutarate = (S)-3-methyl-2-oxopentanoate + L-glutamate [RHEA:24801]
Step 4 of 4: branched-chain-amino-acid transaminase (EC 2.6.1.42). Genes: FD41_GL001842 (A0A0R1V657)
  L-isoleucine + 2-oxoglutarate = (S)-3-methyl-2-oxopentanoate + L-glutamate [RHEA:24801]
  L-leucine + 2-oxoglutarate = 4-methyl-2-oxopentanoate + L-glutamate [RHEA:18321]
  L-valine + 2-oxoglutarate = 3-methyl-2-oxobutanoate + L-glutamate [RHEA:24813]
